EMBL GEMs Nonomuraea jiangxiensis CGMCC 4 6533: Nucleotide Metabolism
Organism: Nonomuraea jiangxiensis CGMCC 4 6533
3 reactions and 4 genes.
The model file names no subsystems; reactions are grouped by the subsystem or pathway that their identifiers have in BiGG, VMH, KEGG or MetaCyc, so a group may be only a fragment of its pathway.

1. Adenylate kinase (Inorganic triphosphate), EC 2.7.4.3
   AMP + Inorganic triphosphate <-> ADP + Diphosphate  (cytosol)
   Genes: WP_090930442.1

2. CTP synthase  NH3, EC 6.3.4.2
   ATP + Ammonium + UTP -> ADP + CTP + 2 H+ + Phosphate  (cytosol)
   Genes: WP_090930779.1 or WP_090931104.1

3. 5-Methylcytosine aminohydrolase, EC 3.5.4.1
   H+ + H2O + 5-Methylcytosine <-> Ammonium + Thymine  (cytosol)
   Genes: WP_090938084.1